# SEMA4A
Organism: Pan troglodytes

Receptors in cell-cell communication lists:
1. LILRB2: listed by ConnectomeDB2025; inferred from the human pair; PMID 29467366
2. NRP1: listed by ConnectomeDB2025; inferred from the human pair; PMID 23913274
3. PLXNB1: listed by ConnectomeDB2025; inferred from the human pair; PMID 20043131, 29981480, 31236543
4. PLXNB2: listed by ConnectomeDB2025; inferred from the human pair; PMID 20043131, 22442441, 29981480
5. PLXNB3: listed by ConnectomeDB2025; inferred from the human pair; PMID 20043131
6. PLXND1: listed by ConnectomeDB2025; inferred from the human pair; PMID 17318185, 22442441